Organism: Aegilops tauschii
Source: MapMan bin assignment (PLAZA 5.0)

Genes assigned to this bin (2):
- AET2Gv20123900
- AET2Gv20339500

MapMan bin: Protein biosynthesis > ribosome biogenesis > small ribosomal subunit (SSU) > SSU proteome > component RPS6
Identifier: 17.1.3.1.7
Parent bin: Protein biosynthesis > ribosome biogenesis > small ribosomal subunit (SSU) > SSU proteome
